Secondary metabolism > phenolics > flavonoid biosynthesis > flavonol glycosides > flavonol 3-O-glycosyltransferase
Cardamine hirsuta, MapMan bin assignment (PLAZA 5.0)

Identifier: 9.2.2.7.1
Parent bin: Secondary metabolism > phenolics > flavonoid biosynthesis > flavonol glycosides

Genes assigned to this bin (4):
CARHR109350, CARHR121600, CARHR156230, CARHR242720
